Teichoic acid biosynthesis - Thalassotalea fonticola
KEGG pathway tft00552
Organism: Thalassotalea fonticola (Prokaryotes > Bacteria > other Gammaproteobacteria > Thalassotalea)
Derived from the reference map by orthology, which does not show that the pathway is active here.
Only part of this genome's gene assignments is listed here.
Class: Metabolism > Glycan biosynthesis and metabolism

Reactions
* UDP-N-acetyl-D-glucosamine + di-trans,poly-cis-Undecaprenyl phosphate => N-Acetyl-alpha-D-glucosaminyl-diphospho-ditrans,octacis-undecaprenol. UDP-N-acetyl-D-glucosamine + di-trans,poly-cis-Undecaprenyl phosphate <=> N-Acetyl-alpha-D-glucosaminyl-diphospho-ditrans,octacis-undecaprenol + UMP (R12859, EC 2.7.8.33). Catalysed by UDP-GlcNAc:undecaprenyl-phosphate/decaprenyl-phosphate GlcNAc-1-phosphate transferase: wecA (RI844_19430).
